Clusters of the STRING functional association network
Organism: Arachis hypogaea
Each line gives the genes, then the name.

Ahy_B10g106569, Ahy_A08g038577, Ahy_A06g030217, Ahy_A05g021678, Ahy_A03g013546, Ahy_A02g006795 -> Mixed, incl. Protein LONGIFOLIA 1/2, and Fasciclin-like arabinogalactan protein, group A
Ahy_B06g084871, Ahy_B01g054245, Ahy_A09g046134, Ahy_A07g031078, Ahy_A02g009505 -> Mixed, incl. Actinin-type actin-binding domain, conserved site, and F-box associated domain
Ahy_B10g101689, Ahy_B02g060455, Ahy_A08g039229, Ahy_A06g029824, Ahy_A02g006799, Ahy_A01g002399 -> Mixed, incl. Actinin-type actin-binding domain, conserved site, and Protein WVD2-like 7
A0A444WQC6, Ahy_B08g094189, Ahy_B06g082189, Ahy_B02g057929, Ahy_A02g007043 -> Mixed, incl. GROWING PLUS-END TRACKING 1/2, and Protein TRM32-like
Ahy_B09g098222, Ahy_B05g074348, Ahy_B03g062726, Ahy_B02g057941, Ahy_B02g061157, Ahy_B02g061146, Ahy_B01g055950, Ahy_A10g051200, Ahy_A08g038437, Ahy_A07g033363, Ahy_A07g037055, Ahy_A06g029834, Ahy_A04g018824 -> Mostly uncharacterized, incl. Methyl-CpG-binding domain-containing protein 8, and Protein JASON
Ahy_B03g062726, Ahy_B02g057941, Ahy_A07g033363, Ahy_A07g037055, Ahy_A06g029834 -> Mixed, incl. Protein LONGIFOLIA 1/2, and Domain in FBox and BRCT domain containing plant proteins
Ahy_B09g094860, Ahy_B06g081266, Ahy_B02g061151, Ahy_A09g042229, Ahy_A07g036455 -> Protein JASON, and Plant protein of unknown function
Ahy_B08g091971, Ahy_B04g071439, Ahy_A04g021321, Ahy_A02g006789, Ahy_A01g000797 -> Mixed, incl. Negative regulation of protein catabolic process, and Domain in FBox and BRCT domain containing plant proteins
A0A444WNG0, Ahy_B10g100688, Ahy_B10g105263, Ahy_B10g105716, Ahy_B09g096378, Ahy_B09g098522, Ahy_A09g042687, Ahy_B09g100016, Ahy_B08g091231, Ahy_B06g081241, Ahy_B06g085235, Ahy_B05g074826, Ahy_B05g079302, Ahy_B04g072599, Ahy_B04g073398, Ahy_B03g067957, Ahy_B03g068272, Ahy_B02g058427, Ahy_B02g060914, Ahy_B01g056720, Ahy_A10g047492, Ahy_A10g047854, Ahy_A10g048870, Ahy_A10g050861, Ahy_A09g042777, Ahy_A09g044797, Ahy_A07g037361, Ahy_A06g027534, Ahy_A06g030122, Ahy_A05g023180, Ahy_A04g017507, Ahy_A04g019629, Ahy_A04g019627, Ahy_A04g021588, Ahy_A03g011364, Ahy_A03g015068, Ahy_A03g015930, Ahy_A02g006977, Ahy_A02g009748, Ahy_A01g000160 -> Mixed, incl. DUF761-associated sequence motif , and DRM complex
A0A444WNG0, Ahy_B10g105263, Ahy_B09g096378, Ahy_B09g098522, Ahy_A09g042687, Ahy_B09g100016, Ahy_B08g091231, Ahy_B06g081241, Ahy_B06g085235, Ahy_B05g074826, Ahy_B05g079302, Ahy_B04g072599, Ahy_B04g073398, Ahy_B03g068272, Ahy_B02g060914, Ahy_B01g056720, Ahy_A10g047492, Ahy_A10g047854, Ahy_A09g042777, Ahy_A09g044797, Ahy_A07g037361, Ahy_A06g027534, Ahy_A06g030122, Ahy_A05g023180, Ahy_A04g017507, Ahy_A04g019629, Ahy_A04g019627, Ahy_A04g021588, Ahy_A03g011364, Ahy_A03g015068, Ahy_A03g015930, Ahy_A02g006977, Ahy_A02g009748, Ahy_A01g000160 -> Mixed, incl. DUF761-associated sequence motif , and DRM complex
A0A444WNG0, Ahy_B10g105263, Ahy_B09g096378, Ahy_B09g098522, Ahy_A09g042687, Ahy_B08g091231, Ahy_B06g085235, Ahy_B05g074826, Ahy_B05g079302, Ahy_B04g072599, Ahy_B04g073398, Ahy_B02g060914, Ahy_A09g042777, Ahy_A06g027534, Ahy_A06g030122, Ahy_A04g017507, Ahy_A04g019629, Ahy_A04g021588, Ahy_A03g015930, Ahy_A02g006977, Ahy_A01g000160 -> Mixed, incl. Shugoshin C terminus, and DRM complex
A0A444WNG0, Ahy_B09g096378, Ahy_B09g098522, Ahy_A09g042687, Ahy_B08g091231, Ahy_B06g085235, Ahy_B04g072599, Ahy_B04g073398, Ahy_B02g060914, Ahy_A09g042777, Ahy_A06g030122, Ahy_A04g017507, Ahy_A04g019629, Ahy_A04g021588, Ahy_A03g015930, Ahy_A02g006977 -> Mixed, incl. Shugoshin C terminus, and DRM complex
Ahy_B09g096378, Ahy_B08g091231, Ahy_B06g085235, Ahy_B04g072599, Ahy_B04g073398, Ahy_B02g060914, Ahy_A03g015930 -> Mixed, incl. AT4G37440-like, and Zinc finger protein ZAT1/4/9
Ahy_A09g042687, Ahy_A09g042777, Ahy_A04g017507, Ahy_A04g021588, Ahy_A02g006977 -> Mixed, incl. Shugoshin C terminus, and Protein of unknown function DUF3527
Ahy_B09g100016, Ahy_B01g056720, Ahy_A10g047854, Ahy_A07g037361, Ahy_A05g023180, Ahy_A03g015068 -> Mixed, incl. FCS-Like Zinc finger 10/11, and Protein POLAR-like
A0A444WNB9, Ahy_B10g100571, Ahy_B10g101040, Ahy_B10g103974, Ahy_B10g104603, Ahy_B10g105278, Ahy_B10g105957, Ahy_B09g098553, Ahy_B08g091186, Ahy_B08g093857, Ahy_B07g087141, Ahy_B05g079221, Ahy_B03g062843, Ahy_B03g063528, Ahy_B02g057932, Ahy_B02g061426, Ahy_A10g047290, Ahy_A10g050873, Ahy_A10g051254, Ahy_A10g051250, Ahy_A09g045484, Ahy_A08g039537, Ahy_A08g040339, Ahy_A08g040585, Ahy_A08g040682, Ahy_A08g040736, Ahy_A07g033063, Ahy_A07g033364, Ahy_A05g022765, Ahy_A05g022770, Ahy_A04g017773, Ahy_A03g011925, Ahy_A03g011983, Ahy_A03g014892, Ahy_A03g014899, Ahy_A03g016553, Ahy_A02g006569, Ahy_A02g009621 -> Mostly uncharacterized, incl. CYC/TB1, R domain, and Transcriptional repressor, ovate
Ahy_B10g100571, Ahy_B10g101040, Ahy_B10g103974, Ahy_B10g104603, Ahy_B10g105278, Ahy_B10g105957, Ahy_B08g091186, Ahy_B08g093857, Ahy_B07g087141, Ahy_B05g079221, Ahy_B03g062843, Ahy_B03g063528, Ahy_B02g057932, Ahy_B02g061426, Ahy_A10g047290, Ahy_A10g051254, Ahy_A10g051250, Ahy_A09g045484, Ahy_A08g039537, Ahy_A08g040339, Ahy_A08g040585, Ahy_A08g040682, Ahy_A08g040736, Ahy_A07g033063, Ahy_A07g033364, Ahy_A05g022765, Ahy_A05g022770, Ahy_A04g017773, Ahy_A03g011983, Ahy_A03g014892, Ahy_A03g014899, Ahy_A02g006569, Ahy_A02g009621 -> Mostly uncharacterized, incl. Transcriptional repressor, ovate, and CYC/TB1, R domain
Ahy_B10g100571, Ahy_B10g101040, Ahy_B10g103974, Ahy_B10g105278, Ahy_B10g105957, Ahy_B08g091186, Ahy_B08g093857, Ahy_B07g087141, Ahy_B05g079221, Ahy_B03g062843, Ahy_B03g063528, Ahy_B02g057932, Ahy_B02g061426, Ahy_A10g047290, Ahy_A10g051250, Ahy_A09g045484, Ahy_A08g039537, Ahy_A08g040585, Ahy_A08g040682, Ahy_A07g033063, Ahy_A07g033364, Ahy_A05g022765, Ahy_A04g017773, Ahy_A03g011983, Ahy_A03g014892, Ahy_A03g014899, Ahy_A02g006569, Ahy_A02g009621 -> Mostly uncharacterized, incl. CYC/TB1, R domain, and Exine
Ahy_B10g100571, Ahy_B10g101040, Ahy_B10g103974, Ahy_B10g105278, Ahy_B10g105957, Ahy_B08g091186, Ahy_B08g093857, Ahy_B07g087141, Ahy_B05g079221, Ahy_B03g062843, Ahy_B03g063528, Ahy_B02g057932, Ahy_B02g061426, Ahy_A10g047290, Ahy_A08g040682, Ahy_A07g033063, Ahy_A07g033364, Ahy_A05g022765, Ahy_A04g017773, Ahy_A03g011983, Ahy_A03g014892 -> Mostly uncharacterized, incl. CYC/TB1, R domain, and Regulation of endoplasmic reticulum unfolded protein response
Ahy_B10g101040, Ahy_B10g103974, Ahy_B10g105278, Ahy_B08g093857, Ahy_B07g087141, Ahy_B03g062843, Ahy_B03g063528, Ahy_B02g061426, Ahy_A10g047290, Ahy_A08g040682, Ahy_A07g033063, Ahy_A07g033364, Ahy_A04g017773, Ahy_A03g014892 -> Mostly uncharacterized, incl. Regulation of endoplasmic reticulum unfolded protein response, and WH2 domain
Ahy_B10g101040, Ahy_B10g103974, Ahy_B10g105278, Ahy_B08g093857, Ahy_B03g063528, Ahy_A07g033364, Ahy_A04g017773, Ahy_A03g014892 -> Mixed, incl. Regulation of endoplasmic reticulum unfolded protein response, and AT4G37440-like
Ahy_A10g051250, Ahy_A09g045484, Ahy_A08g039537, Ahy_A08g040585, Ahy_A03g014899 -> Mixed, incl. Exine, and Fasciclin-like arabinogalactan protein, group A
Ahy_B10g104603, Ahy_A10g051254, Ahy_A08g040339, Ahy_A08g040736, Ahy_A05g022770 -> Mixed, incl. Immunoglobulin-like domain, and Protein NDR1-like
A0A444WNB9, Ahy_B09g098553, Ahy_A10g050873, Ahy_A03g011925, Ahy_A03g016553 -> Mixed, incl. Histone H3-K4 demethylation, and CYC/TB1, R domain
Ahy_B10g101308, Ahy_B07g086700, Ahy_B01g053422, Ahy_A02g005884, Ahy_A02g009529 -> Mixed, incl. AT4G37440-like, and Cellular manganese ion homeostasis
Ahy_B08g092393, Ahy_B08g092481, Ahy_B08g094233, Ahy_B05g078990, Ahy_B04g068984, Ahy_B04g068982, Ahy_B04g071230, Ahy_B03g063041, Ahy_B02g060493, Ahy_B01g055055, Ahy_B01g055281, Ahy_A09g043271, Ahy_A08g038031, Ahy_A07g031442, Ahy_A07g032589, Ahy_A07g034070, Ahy_A07g037273, Ahy_A06g027018, Ahy_A06g030304, Ahy_A05g022281, Ahy_A05g024579, Ahy_A03g014007, Ahy_A03g016290, Ahy_A03g016503, Ahy_A02g005455, Ahy_A01g001542 -> Mixed, incl. Sieve element occlusion C-terminus, and Agenet-like domain
Ahy_B08g092393, Ahy_B08g094233, Ahy_B04g068982, Ahy_B03g063041, Ahy_B01g055055, Ahy_B01g055281, Ahy_A08g038031, Ahy_A07g034070, Ahy_A07g037273, Ahy_A03g014007, Ahy_A03g016290, Ahy_A03g016503, Ahy_A02g005455, Ahy_A01g001542 -> Mixed, incl. Sieve element occlusion C-terminus, and Telomere repeat-binding protein, plant
Ahy_B08g094233, Ahy_B01g055281, Ahy_A08g038031, Ahy_A03g014007, Ahy_A03g016503, Ahy_A02g005455 -> Mixed, incl. Protein of unknown function DUF3527, and Small domain found in the jumonji family of transcription factors
Ahy_B08g092481, Ahy_B05g078990, Ahy_B04g068984, Ahy_B04g071230, Ahy_B02g060493, Ahy_A09g043271, Ahy_A07g031442, Ahy_A07g032589, Ahy_A06g027018, Ahy_A06g030304, Ahy_A05g022281, Ahy_A05g024579 -> Mostly uncharacterized, incl. WH2 domain, and RNA polymerase I transcription regulator complex
Ahy_B08g092481, Ahy_B04g068984, Ahy_A07g031442, Ahy_A06g027018, Ahy_A06g030304, Ahy_A05g024579 -> Mixed, incl. RNA polymerase I transcription regulator complex, and Negative regulation of DNA endoreduplication
A0A444WVK8, Ahy_B10g100611, Ahy_B10g101024, Ahy_B09g097101, Ahy_B08g089748, Ahy_B07g086343, Ahy_B07g087135, Ahy_B06g079999, Ahy_B06g081196, Ahy_B05g074372, Ahy_B03g063057, Ahy_B03g068783, Ahy_A10g049006, Ahy_A10g051074, Ahy_A10g051212, Ahy_A09g044054, Ahy_A09g044693, Ahy_A07g034445, Ahy_A06g026543, Ahy_A04g019580, Ahy_A03g010136, Ahy_A03g010352, Ahy_A03g011347, Ahy_A03g011385, Ahy_A02g006220 -> Mixed, incl. Growth-regulating factor, and Protein WAVE-DAMPENED 2-like
A0A444WVK8, Ahy_B10g100611, Ahy_B08g089748, Ahy_B07g087135, Ahy_B06g079999, Ahy_B06g081196, Ahy_B05g074372, Ahy_B03g063057, Ahy_B03g068783, Ahy_A10g049006, Ahy_A10g051074, Ahy_A10g051212, Ahy_A09g044054, Ahy_A09g044693, Ahy_A07g034445, Ahy_A06g026543, Ahy_A04g019580, Ahy_A03g010136, Ahy_A03g010352, Ahy_A02g006220 -> Mixed, incl. Growth-regulating factor, and Transcription factor MYC1-like, bHLH domain
A0A444WVK8, Ahy_B10g100611, Ahy_B08g089748, Ahy_B07g087135, Ahy_B06g079999, Ahy_B03g068783, Ahy_A10g051074, Ahy_A09g044054, Ahy_A09g044693, Ahy_A07g034445, Ahy_A06g026543, Ahy_A03g010136, Ahy_A03g010352, Ahy_A02g006220 -> Mixed, incl. Growth-regulating factor, and Transcription factor MYC1-like, bHLH domain
Ahy_B08g089748, Ahy_B07g087135, Ahy_A09g044693, Ahy_A06g026543, Ahy_A02g006220 -> Mixed, incl. Growth-regulating factor, and GAT domain
A0A444WVK8, Ahy_B10g100611, Ahy_B06g079999, Ahy_A10g051074, Ahy_A09g044054 -> Mixed, incl. Protein WAVE-DAMPENED 2-like, and Rubber elongation factor
Ahy_B06g081196, Ahy_B05g074372, Ahy_B03g063057, Ahy_A10g049006, Ahy_A10g051212, Ahy_A04g019580 -> Mixed, incl. Transcription factor LHW-like, and Growth-regulating factor
Ahy_B10g101024, Ahy_B09g097101, Ahy_B07g086343, Ahy_A03g011347, Ahy_A03g011385 -> Mixed, incl. Protein WAVE-DAMPENED 2-like, and Clathrin light chain
Ahy_B10g101271, Ahy_B10g106237, Ahy_B09g094845, Ahy_B09g094838, Ahy_B08g089957, Ahy_B06g080195, Ahy_B03g067827, Ahy_B02g058125, Ahy_B02g058149, Ahy_B01g052368, Ahy_B01g055163, Ahy_A10g050806, Ahy_A08g040571, Ahy_A08g040584, Ahy_A07g036307, Ahy_A06g026719, Ahy_A05g024054, Ahy_A04g021611, Ahy_A03g014726, Ahy_A01g001399, Ahy_A01g002987, Ahy_A01g004750 -> Mixed, incl. LNK family, and METABOLIC NETWORK MODULATOR 1-like
Ahy_B10g106237, Ahy_B09g094845, Ahy_B03g067827, Ahy_B02g058125, Ahy_B01g052368, Ahy_B01g055163, Ahy_A08g040584, Ahy_A07g036307, Ahy_A06g026719, Ahy_A05g024054, Ahy_A04g021611, Ahy_A03g014726, Ahy_A01g001399, Ahy_A01g004750 -> Mixed, incl. METABOLIC NETWORK MODULATOR 1-like, and Zein-binding
Ahy_B10g106237, Ahy_B01g052368, Ahy_A08g040584, Ahy_A06g026719, Ahy_A01g001399 -> Mixed, incl. METABOLIC NETWORK MODULATOR 1-like, and LNK family
